Organism: Asparagus officinalis
Source: MapMan bin assignment (PLAZA 5.0)

Genes assigned to this bin (1):
- evm.TU.AsparagusV1_06.570.V1.1

MapMan bin: RNA processing > RNA surveillance > exosome complex > associated co-factor activities > regulatory cofactor (RST1)
Identifier: 16.4.1.2.7
Parent bin: RNA processing > RNA surveillance > exosome complex > associated co-factor activities
